Alpha-ribazole biosynthesis in Blautia wexlerae

Class: Nucleoside biosynthesis. Proteins placed by automatic annotation (unreviewed entries).

Sub-pathway: alpha-ribazole from 5,6-dimethylbenzimidazole
Step 1 of 2: nicotinate-nucleotide--dimethylbenzimidazole phosphoribosyltransferase (EC 2.4.2.21). Genes: cobT (BWLFYP14_02701, A0A564WV22)
  5,6-dimethylbenzimidazole + nicotinate beta-D-ribonucleotide = alpha-ribazole 5'-phosphate + nicotinate + H(+) [RHEA:11196]
